Path2Models BMID000000142483: Reactions with no subsystem
Organism: Torulaspora delbrueckii
19 reactions and 33 genes.

- H(+) + thioredoxin + trioxidosulfanidosulfate(1-) + O-acetyl-L-serine zwitterion ⇌ thioredoxin disulfide + acetate + L-cysteine zwitterion + HSO(3)(-) in the intracellular. O3-acetyl-L-serine:thiosulfate 2-amino-2-carboxyethyltransferase (reducing, L-cysteine-forming) (EC 2.5.1.47, 2.5.1.49, 4.2.99.8), encoded by TDEL0D01810 [TDEL_0D01810] or MCY1 [TDEL_0D03030].
- citrate ⇌ acetate + oxaloacetate in the intracellular. citrate oxaloacetate-lyase (forming acetate from the pro-S carboxymethyl group of citrate) (EC 4.1.3.6), encoded by CIT2 [TDEL_0B05830] or CIT3 [TDEL_0C01210].
- CoA + ATP + 3-hydroxypropanoate ⇌ 3-hydroxypropanoyl-CoA(4-) + ADP + phosphate in the intracellular. R03157 (EC 3.1.2.4, 6.2.1.-), encoded by EHD3 [TDEL_0D03540].
- 2 H2O + formaldehyde ⇌ methanol + hydrogen peroxide in the intracellular. methanol:hydrogen-peroxide oxidoreductase (EC 1.11.1.21, 1.11.1.6, 1.11.1.7), encoded by TDEL0B00100 [TDEL_0B00100] or CTA1 [TDEL_0B01400] or CTT1 [TDEL_0C05600].
- H2O + cystathionine ⇌ homocysteine zwitterion + NH4(+) + pyruvate in the intracellular. Cystathionine L-homocysteine-lyase (deaminating) (EC 4.4.1.8), encoded by STR3 [TDEL_0B04660] or IRC7 [TDEL_0D06630].
- pyruvate + 2-Hydroxyethyl-ThPP ⇌ H(+) + 2-acetyllactate + Thiamine diphosphate in the intracellular. 2-Acetolactate pyruvate-lyase (carboxylating) (EC 2.2.1.6), encoded by ILV2 [TDEL_0A02160] or ILV6 [TDEL_0B06090].
- CoA + pyruvate + NAD(+) ⇌ NADH(2-) + CO(2) + acetyl-CoA(4-) in the intracellular. pyruvate:NAD+ 2-oxidoreductase (CoA-acetylating) (EC 1.2.1.-, 1.2.1.51, 1.2.4.1, 1.8.1.4, 2.3.1.12), encoded by LPD1 [TDEL_0C00820] or LAT1 [TDEL_0C04420] or PDA1 [TDEL_0F03730] or PDB1 [TDEL_0G03510].
- acetyl-CoA(4-) + Carboxybiotin-carboxyl-carrier protein ⇌ malonyl-CoA(5-) + Holo-[carboxylase] in the intracellular. Acetyl-CoA:carbon-dioxide ligase (ADP-forming) (EC 6.4.1.2), encoded by ACC1 [TDEL_0A07260].
- ATP + bicarbonate + Holo-[carboxylase] ⇌ Carboxybiotin-carboxyl-carrier protein + ADP + phosphate in the intracellular. biotin-carboxyl-carrier-protein:carbon-dioxide ligase (ADP-forming) (EC 6.3.4.14), encoded by ACC1 [TDEL_0A07260].
- CoA + 2-oxoglutarate + NAD(+) ⇌ NADH(2-) + CO(2) + succinyl-CoA(5-) in the intracellular. 2-Oxoglutarate dehydrogenase complex (EC 1.2.1.52, 1.2.4.2, 1.8.1.4, 2.3.1.61), encoded by LPD1 [TDEL_0C00820] or KGD1 [TDEL_0C04540] or KGD2 [TDEL_0F04540].
- 2 H(+) + 2-oxoglutarate + Enzyme N6-(lipoyl)lysine ⇌ CO(2) + [Dihydrolipoyllysine-residue succinyltransferase] S-succinyldihydrolipoyllysine in the intracellular. 2-oxoglutarate:[dihydrolipoyllysine-residue succinyltransferase]-lipoyllysine 2-oxidoreductase (decarboxylating, acceptor-succinylating) (EC 1.2.4.2), encoded by LPD1 [TDEL_0C00820] or KGD1 [TDEL_0C04540] or KGD2 [TDEL_0F04540].
- NAD(+) + (2R,3S)-3-isopropylmalate(2-) ⇌ NADH(2-) + CO(2) + 4-methyl-2-oxopentanoate in the intracellular. RXN-13158.c (EC 1.1.1.85), encoded by LEU2 [TDEL_0B06000].
- H2O + prop-2-ynal + NAD(+) ⇌ 2 H(+) + NADH(2-) + propynoate in the intracellular. 2-Propyn-1-al:NAD+ oxidoreductase (EC 1.2.1.3), encoded by ALD6 [TDEL_0B03240] or ALD5 [TDEL_0H01830] or ALD4 [TDEL_0H04450].
- 3 H(+) + 2 NADH(2-) + L-histidine zwitterion ⇌ L-histidinol(1+) + H2O + 2 NAD(+) in the intracellular. L-Histidinol:NAD+ oxidoreductase (EC 1.1.1.23), encoded by HIS4 [TDEL_0C06570].
- isocitrate(3-) ⇌ citrate in the intracellular. citrate hydroxymutase (EC 4.2.1.3), encoded by ACO2 [TDEL_0C05660] or ACO1 [TDEL_0E05580].
- H(+) + 2 Farnesyl diphosphate + NADPH ⇌ 2 diphosphate(3-) + squalene + NADP(+) in the intracellular. squalene synthase (EC 2.5.1.21), encoded by ERG9 [TDEL_0B00260].
- AH2 + fumarate(2-) ⇌ succinate(2-) + an oxidized electron acceptor in the intracellular. succinate:acceptor oxidoreductase (EC 1.3.99.1), encoded by SDH3 [TDEL_0A01980] or TIM18 [TDEL_0B03430] or SDH1 [TDEL_0E03730] or TDEL0F05010 [TDEL_0F05010] or SDH2 [TDEL_0G01780].
- (2S)-2-isopropylmalate(2-) ⇌ (2R,3S)-3-isopropylmalate(2-) in the intracellular. 3-isopropylmalate dehydratase (EC 4.2.1.33), encoded by LEU1 [TDEL_0F02390].
- glycine + L-tyrosine zwitterion + L-aspartate(1-) + L-lysinium(1+) + L-threonine zwitterion + L-isoleucine zwitterion + L-leucine zwitterion + L-valine zwitterion + L-argininium(1+) + L-asparagine zwitterion + glutamate(1-) + L-glutamine zwitterion + L-proline + L-histidine zwitterion + L-alanine zwitterion + L-serine + L-cysteine zwitterion + L-methionine zwitterion + L-phenylalanine + L-tryptophan zwitterion + AMP + GMP(3-) + CMP + UMP(2-) + dAMP + dGMP(2-) + dCMP(2-) + dTMP + glycogen + ATP → ADP + phosphate + biomass in the biomass. BIOMASS_REACTION, no gene assigned.